LPS lipid A biosynthesis in Rhodococcus gordoniae

Class: Bacterial outer membrane biogenesis. Proteins placed by automatic annotation (unreviewed entries).

Member: glucosamine-1-phosphate N-acetyltransferase (EC 2.3.1.157); UDP-N-acetylglucosamine diphosphorylase (EC 2.7.7.23). Genes: glmU (NCTC13296_03879, A0A379M5T8)
  alpha-D-glucosamine 1-phosphate + acetyl-CoA = N-acetyl-alpha-D-glucosamine 1-phosphate + CoA + H(+) [RHEA:13725]
  N-acetyl-alpha-D-glucosamine 1-phosphate + UTP + H(+) = UDP-N-acetyl-alpha-D-glucosamine + diphosphate [RHEA:13509]
